MapMan bin: Cytoskeleton organisation > nuclear dynamics > nuclear shape determination > regulatory factor (NEAP)
Species: Manihot esculenta
Database: MapMan bin assignment (MapMan store resource 540)
Identifier: 20.4.3.3
Parent bin: Cytoskeleton organisation > nuclear dynamics > nuclear shape determination

Genes assigned to this bin (2):
- LOC110620539 (nuclear envelope-associated protein 2)
- LOC110622661 (nuclear envelope-associated protein 2)
